# Protein biosynthesis > ribosome biogenesis > small ribosomal subunit (SSU) > SSU proteome > component eS26

Organism: Marchantia polymorpha
Source: MapMan bin assignment (MapMan store resource 538)

Genes assigned to this bin (1):
- mapoly0021s0076

Identifier: 17.1.3.1.28
Parent bin: Protein biosynthesis > ribosome biogenesis > small ribosomal subunit (SSU) > SSU proteome
